Thiamine diphosphate biosynthesis in Serinus canaria

Class: Cofactor biosynthesis. Proteins placed by automatic annotation (unreviewed entries).

Sub-pathway: thiamine diphosphate from thiamine
Step 1 of 1. Genes: TPK1 (A0A8C9NQV7)
  thiamine + UTP = thiamine diphosphate + UMP + H(+) [RHEA:79423]
